2-deoxy-D-ribose 1-phosphate degradation in Nocardioides luteus

Class: Carbohydrate degradation. Proteins placed by automatic annotation (unreviewed entries).

Sub-pathway: D-glyceraldehyde 3-phosphate and acetaldehyde from 2-deoxy-alpha-D-ribose 1-phosphate
Step 2 of 2: deoxyribose-phosphate aldolase (EC 4.1.2.4). Genes: deoC (UG56_010165, A0A1J4N5Q3)
  2-deoxy-D-ribose 5-phosphate = D-glyceraldehyde 3-phosphate + acetaldehyde [RHEA:12821]
